Organism: Chloroflexus aggregans DSM 9485. Proteins placed by automatic annotation (unreviewed entries).

Sub-pathway: IMP from hypoxanthine
Step 1 of 1: hypoxanthine phosphoribosyltransferase (EC 2.4.2.8). Genes: Cagg_2663 (B8G4Q5)
  IMP + diphosphate = hypoxanthine + 5-phospho-alpha-D-ribose 1-diphosphate [RHEA:17973]
  GMP + diphosphate = guanine + 5-phospho-alpha-D-ribose 1-diphosphate [RHEA:25424]

Pathway: IMP biosynthesis via salvage pathway (purine metabolism) in Chloroflexus aggregans DSM 9485.
